# 2-O-alpha-Mannosyl-D-glycerate Degradation (PW686383)

Organism: Hafnia alvei ATCC 51873
Category: Metabolic
Propagated by homology from PW002096

## Summary
2-O-α-Mannosyl-D-glycerate (MG; also named as Alpha-Mannosylglycerate) is an organic compound that will affect the osmosis in hyperthermophilic archaea and bacteria. In E.coli, 2-O-α-mannosyl-D-glycerate PTS permease (mngA) import MG into cell, and then phosphorylate MG to 2-O-(6-phospho-α-mannosyl)-D-glycerate by phosphocarrier protein HPr. 2-O-(6-phospho-α-mannosyl)-D-glycerate is converted to glyceric acid as well as mannose 6-phosphate by alpha-mannosidase mngB. Finally, glyceric acid is catalyzed to 2-Phospho-D-glyceric acid with ATP as energy source by Glycerate kinase 2. E.coli can't use MG as osmotic stress protection, but it can use MG as a carbon source.

## Reactions among these elements
1. Glyceric acid + Adenosine triphosphate => 2-Phospho-D-glyceric acid + Adenosine diphosphate + Hydrogen Ion; enzyme: glycerate kinase

## Proteins
NAD(P) transhydrogenase subunit beta; Glycerate kinase; Phosphocarrier protein HPr

## Genes in the diagram
HMPREF0454_00455, HMPREF0454_00886, HMPREF0454_04299, HMPREF0454_02299

## Compounds and other labels in the diagram
2(α-D-Mannosyl)-D-glycerate; 2-O-(6-Phospho-α-mannosyl)-D-glycerate; 2-Phospho-D-glyceric acid; Adenosine diphosphate; Adenosine triphosphate; Gluconeogenesis; Glyceric acid; Hydrogen Ion; L-Malic acid; Mannose 6-phosphate; Protein; Water